Organism: Solanum tuberosum
Source: MapMan bin assignment (PLAZA 5.0)

Genes assigned to this bin (1):
- LOC102590041 (bifunctional fucokinase/fucose pyrophosphorylase)

MapMan bin: Carbohydrate metabolism > nucleotide sugar biosynthesis > GDP-L-fucose biosynthesis > salvage biosynthesis > bifunctional L-fucokinase and GDP-L-fucose pyrophosphorylase
Identifier: 3.13.2.2.1
Parent bin: Carbohydrate metabolism > nucleotide sugar biosynthesis > GDP-L-fucose biosynthesis > salvage biosynthesis
